L-threonine biosynthesis in Haematobacter genomosp. 1

Class: Amino-acid biosynthesis. Proteins placed by automatic annotation (unreviewed entries).

Sub-pathway: L-threonine from L-aspartate
Step 1 of 5: aspartate kinase (EC 2.7.2.4). Genes: CDV49_08645 (A0A212AC91)
  L-aspartate + ATP = 4-phospho-L-aspartate + ADP [RHEA:23776]
Step 2 of 5: aspartate-semialdehyde dehydrogenase (EC 1.2.1.11). Genes: asd (CDV49_00305, A0A212AGN9)
  L-aspartate 4-semialdehyde + phosphate + NADP(+) = 4-phospho-L-aspartate + NADPH + H(+) [RHEA:24284]
Step 5 of 5: threonine synthase (EC 4.2.3.1). Genes: CDV49_16820 (A0A212A7N5)
  O-phospho-L-homoserine + H2O = L-threonine + phosphate [RHEA:10840]

Not placed at a step:
Other members. Genes: CDV49_01760 (A0A212AG98)
